A KEGG organism pathway
Organism: Scomber scombrus (Atlantic mackerel) (Eukaryotes > Animals > Fishes > other Teleostei)
Projected from a reference pathway through KEGG orthologs, so not all of it need apply to this organism.

Reaction sequence 1 (genes listed for only part of it)
1. [Protein]-L-serine + UDP-N-acetyl-D-galactosamine => Tn antigen. UDP-N-acetyl-D-galactosamine + [Protein]-L-serine <=> UDP + Tn antigen (R05907, EC 2.4.1.41). Catalysed by polypeptide N-acetylgalactosaminyltransferase: 133976760, galnt9 (133979148), galnt17 (133980403), 133981526, 133981969, 133982056, galnt2 (133982486), galnt1 (133983166), galnt18b (133983761), galnt6 (133987230), 133987678, galnt7 (133988921), 133992606, galnt13 (133992753), galnt3 (133993155), 133994379, 133994380, galnt4 (133996041), galnt12 (133996042), 133996805, galnt14 (133997918), galnt16 (134000484), 134004783.
2. Tn antigen => Thomsen-Friedenreich antigen. UDP-D-galactose + Tn antigen <=> UDP + Thomsen-Friedenreich antigen (R05908, EC 2.4.1.122). Catalysed by glycoprotein-N-acetylgalactosamine 3-beta-galactosyltransferase: c1galt1la (133987341), 133995964, 133995965, c1galt1lb (134005477); C1GALT1-specific chaperone 1: c1galt1c1 (133986442).
3. Thomsen-Friedenreich antigen => (Gal)1 (GalNAc)1 (GlcNAc)1 (Ser/Thr)1. UDP-N-acetyl-D-glucosamine + Thomsen-Friedenreich antigen <=> UDP + G00025 (R05912, EC 2.4.1.102). Catalysed by beta-1,3-galactosyl-O-glycosyl-glycoprotein beta-1,6-N-acetylglucosaminyltransferase: 133979342, 133979445; N-acetylglucosaminyltransferase 3, mucin type: gcnt3 (133982456); beta-1,6-N-acetylglucosaminyltransferase 4: gcnt4a (133978725), 133995275.
4. From the product of step 1: Tn antigen => (GalNAc)1 (GlcNAc)1 (Ser/Thr)1. Reaction R05909. No gene is listed for this step.
5. (GalNAc)1 (GlcNAc)1 (Ser/Thr)1 => (GalNAc)1 (GlcNAc)2 (Ser/Thr)1. UDP-N-acetyl-D-glucosamine + G00028 <=> UDP + G00029 (R05915, EC 2.4.1.148). Catalysed by N-acetylglucosaminyltransferase 3, mucin type: gcnt3.
6. From the product of step 1: Tn antigen => (GalNAc)1 (GlcNAc)1 (Ser/Thr)1. UDP-N-acetyl-D-glucosamine + Tn antigen <=> UDP + G00031 (R05910, EC 2.4.1.102). Catalysed by beta-1,3-galactosyl-O-glycosyl-glycoprotein beta-1,6-N-acetylglucosaminyltransferase: 133979342, 133979445.

Further reactions
Tn antigen => Sialyl-Tn antigen. CMP-N-acetylneuraminate + Tn antigen <=> CMP + Sialyl-Tn antigen (R05911, EC 2.4.3.3). Catalysed by alpha-N-acetylgalactosaminide alpha-2,6-sialyltransferase (sialyltransferase 7A): 134003131.
Thomsen-Friedenreich antigen => Sialyl T antigen. CMP-N-acetylneuraminate + Thomsen-Friedenreich antigen <=> CMP + Sialyl T antigen (R05913, EC 2.4.3.4). Catalysed by beta-galactoside alpha-2,3-sialyltransferase (sialyltransferase 4A): 133997076; beta-galactoside alpha-2,3-sialyltransferase (sialyltransferase 4B): st3gal2 (133982529).
Sialyl T antigen => (Gal)1 (GalNAc)1 (Neu5Ac)2 (Ser/Thr)1. CMP-N-acetylneuraminate + Sialyl T antigen <=> CMP + G00027 (R05914, EC 2.4.3.3, 2.4.3.7). Catalysed by N-acetylgalactosaminide alpha-2,6-sialyltransferase (sialyltransferase 7C): st6galnac3 (133990741); N-acetylgalactosaminide alpha-2,6-sialyltransferase (sialyltransferase 7D): st6galnac4 (133994897); alpha-N-acetylgalactosaminide alpha-2,6-sialyltransferase (sialyltransferase 7A): 134003131; alpha-N-acetylgalactosaminide alpha-2,6-sialyltransferase (sialyltransferase 7B): st6galnac (134003309).
Thomsen-Friedenreich antigen => (Gal)1 (GalNAc)1 (Neu5Ac)1 (Ser/Thr)1. CMP-N-acetylneuraminate + Thomsen-Friedenreich antigen <=> CMP + G10794 (R12704, EC 2.4.3.3). Catalysed by alpha-N-acetylgalactosaminide alpha-2,6-sialyltransferase (sialyltransferase 7A): 134003131; alpha-N-acetylgalactosaminide alpha-2,6-sialyltransferase (sialyltransferase 7B): st6galnac.
Thomsen-Friedenreich antigen => (Gal)1 (GalNAc)1 (GlcNAc)1 (Ser/Thr)1. UDP-N-acetyl-D-glucosamine + Thomsen-Friedenreich antigen <=> UDP + G13153 (R12705). Catalysed by beta-1,3-N-acetylglucosaminyltransferase 3: 133984942, 133985223, 133994364.
(GalNAc)1 (GlcNAc)1 (Ser/Thr)1 => (Gal)1 (GalNAc)1 (GlcNAc)1 (Ser/Thr)1. UDP-D-galactose + G00031 <=> UDP + G00032 (R07628, EC 2.4.1.-). Catalysed by beta-1,4-galactosyltransferase 5: b4galt5 (133987196).

The pathway described above: Mucin type O-glycan biosynthesis - Scomber scombrus (Atlantic mackerel)
KEGG pathway ssco00512
Class: Metabolism > Glycan biosynthesis and metabolism
